A KEGG organism pathway
Organism: Methanobacterium congolense (Prokaryotes > Archaea > Methanobacteriota > Methanobacterium)
Genes are placed on KEGG's reference pathway by orthology. The organism may not use every step.

Reaction sequence 1
1) D-Fructose 6-phosphate => D-Glucosamine 6-phosphate. L-Glutamine + D-Fructose 6-phosphate <=> L-Glutamate + D-Glucosamine 6-phosphate (R00768, EC 2.6.1.16). Catalysed by glutamine---fructose-6-phosphate transaminase (isomerizing): glmS_1 (MCBB_0510), glmS_3 (MCBB_0688).
2) D-Glucosamine 6-phosphate <=> alpha-D-Glucosamine 1-phosphate. alpha-D-Glucosamine 1-phosphate <=> D-Glucosamine 6-phosphate (R02060, EC 5.4.2.10). Catalysed by phosphoglucosamine mutase: glmM_1 (MCBB_0373).
3) alpha-D-Glucosamine 1-phosphate => N-Acetyl-alpha-D-glucosamine 1-phosphate. Acetyl-CoA + alpha-D-Glucosamine 1-phosphate <=> CoA + N-Acetyl-alpha-D-glucosamine 1-phosphate (R05332, EC 2.3.1.157). Catalysed by UDP-N-acetylglucosamine diphosphorylase / glucose-1-phosphate thymidylyltransferase / UDP-N-acetylgalactosamine diphosphorylase / glucosamine-1-phosphate N-acetyltransferase / galactosamine-1-phosphate N-acetyltransferase: MCBB_0372.
4) N-Acetyl-alpha-D-glucosamine 1-phosphate => UDP-N-acetyl-alpha-D-glucosamine. UTP + N-Acetyl-alpha-D-glucosamine 1-phosphate <=> Diphosphate + UDP-N-acetyl-alpha-D-glucosamine (R00416, EC 2.7.7.23). Catalysed by UDP-N-acetylglucosamine diphosphorylase / glucose-1-phosphate thymidylyltransferase / UDP-N-acetylgalactosamine diphosphorylase / glucosamine-1-phosphate N-acetyltransferase / galactosamine-1-phosphate N-acetyltransferase: MCBB_0372.

Reaction sequence 2 (genes listed for only part of it)
1) D-Fructose 6-phosphate => D-Glucosamine 6-phosphate. Reaction R00768 (glmS_1, glmS_3), as in step 1 of reaction sequence 1.
2) D-Glucosamine 6-phosphate <=> D-Galactosamine 6-phosphate. Reaction R12220. No gene is listed for this step.
3) D-Galactosamine 6-phosphate <=> alpha-D-Galactosamine 1-phosphate. Reaction R12221. No gene is listed for this step.
4) alpha-D-Galactosamine 1-phosphate => N-Acetyl-alpha-D-galactosamine 1-phosphate. Acetyl-CoA + alpha-D-Galactosamine 1-phosphate <=> CoA + N-Acetyl-alpha-D-galactosamine 1-phosphate (R12242, EC 2.3.1.276). Catalysed by UDP-N-acetylglucosamine diphosphorylase / glucose-1-phosphate thymidylyltransferase / UDP-N-acetylgalactosamine diphosphorylase / glucosamine-1-phosphate N-acetyltransferase / galactosamine-1-phosphate N-acetyltransferase: MCBB_0372.
5) N-Acetyl-alpha-D-galactosamine 1-phosphate <=> UDP-N-acetyl-D-galactosamine. UTP + N-Acetyl-alpha-D-galactosamine 1-phosphate <=> Diphosphate + UDP-N-acetyl-D-galactosamine (R10183, EC 2.7.7.83). Catalysed by UDP-N-acetylglucosamine diphosphorylase / glucose-1-phosphate thymidylyltransferase / UDP-N-acetylgalactosamine diphosphorylase / glucosamine-1-phosphate N-acetyltransferase / galactosamine-1-phosphate N-acetyltransferase: MCBB_0372.

Reaction sequence 3 (genes listed for only part of it)
1) alpha-D-Glucose => alpha-D-Glucose 6-phosphate. Reaction R01786 or R02189. No gene is listed for this step.
2) alpha-D-Glucose 6-phosphate <=> D-Glucose 1-phosphate. D-Glucose 1-phosphate <=> alpha-D-Glucose 6-phosphate (R00959, EC 5.4.2.2). Catalysed by phosphomannomutase / phosphoglucomutase: MCBB_0186, glmM_3 (MCBB_1474).
3) D-Glucose 1-phosphate <=> UDP-glucose. UTP + D-Glucose 1-phosphate <=> Diphosphate + UDP-glucose (R00289, EC 2.7.7.9). Catalysed by UTP--glucose-1-phosphate uridylyltransferase: gtaB (MCBB_0551).

Reaction sequence 4 (genes listed for only part of it)
1) D-Mannose => D-Mannose 6-phosphate. Reaction R01326. No gene is listed for this step.
2) D-Mannose 6-phosphate <=> D-Mannose 1-phosphate (R01818, EC 5.4.2.8). Catalysed by phosphomannomutase / phosphoglucomutase: MCBB_0186, glmM_3.
3) D-Mannose 1-phosphate <=> GDP-mannose. GTP + D-Mannose 1-phosphate <=> Diphosphate + GDP-mannose (R00885, EC 2.7.7.13). Catalysed by mannose-1-phosphate guanylyltransferase: MPG1 (MCBB_1473).

Further reactions
- UDP-glucose <=> UDP-alpha-D-galactose (R00291, EC 5.1.3.2). Catalysed by UDP-glucose 4-epimerase: exoB (MCBB_0552).
- UDP-N-acetyl-alpha-D-glucosamine <=> UDP-N-acetyl-D-galactosamine (R00418, EC 5.1.3.7). Catalysed by UDP-N-acetylglucosamine/UDP-N-acetyl-alpha-D-glucosaminouronate 4-epimerase: MCBB_0994.
- UDP-N-acetyl-alpha-D-glucosamine <=> UDP-N-acetyl-D-mannosamine (R00420, EC 5.1.3.14). Catalysed by UDP-N-acetylglucosamine 2-epimerase (non-hydrolysing): wecB1 (MCBB_0700), wecB3 (MCBB_1456).
- D-Glucose 1-phosphate => dTDP-glucose. dTTP + D-Glucose 1-phosphate <=> Diphosphate + dTDP-glucose (R02328, EC 2.7.7.24). Catalysed by glucose-1-phosphate thymidylyltransferase: rmlA (MCBB_1523); UDP-N-acetylglucosamine diphosphorylase / glucose-1-phosphate thymidylyltransferase / UDP-N-acetylgalactosamine diphosphorylase / glucosamine-1-phosphate N-acetyltransferase / galactosamine-1-phosphate N-acetyltransferase: MCBB_0372.

Name of this pathway: Amino sugar and nucleotide sugar metabolism - Methanobacterium congolense
KEGG pathway mcub00520
Class: Metabolism > Glycan biosynthesis and metabolism

Modules complete in this genome
- UDP-GlcNAc biosynthesis, prokaryotes, Fru-6P => UDP-GlcNAc (M00909)
